Heparan sulfate biosynthesis in Atlantisia rogersi

Class: Glycan metabolism. Proteins placed by automatic annotation (unreviewed entries).

Member: [heparan sulfate]-glucosamine N-sulfotransferase (EC 2.8.2.8). Genes: Ndst1 (ATLROG_R12209, A0A7L3W8Q2)
  alpha-D-glucosaminyl-[heparan sulfate](n) + 3'-phosphoadenylyl sulfate = N-sulfo-alpha-D-glucosaminyl-[heparan sulfate](n) + adenosine 3',5'-bisphosphate + 2 H(+) [RHEA:21980]
Member: protein xylosyltransferase (EC 2.4.2.26). Genes: Xylt1 (ATLROG_R06527, A0A7L3WKW8), Xylt2 (ATLROG_R12799, A0A7L3X038)
  L-seryl-[protein] + UDP-alpha-D-xylose = 3-O-(beta-D-xylosyl)-L-seryl-[protein] + UDP + H(+) [RHEA:50192]
Other members. Genes: Ndst2 (ATLROG_R05488, A0A7L3WK72)
